Pathway: Taurine and hypotaurine metabolism - Eurypyga helias (sunbittern)
KEGG pathway ehs00430
Organism: Eurypyga helias (sunbittern) (Eukaryotes > Animals > Birds > other Neoaves)
The steps and any description are KEGG's general ones. This genome's genes are matched to them by orthology.
Class: Metabolism > Metabolism of other amino acids

[Reactions]
- L-Cysteate => Taurine. L-Cysteate <=> Taurine + CO2 (R01682, EC 4.1.1.15, 4.1.1.29). Catalysed by glutamate decarboxylase: GAD1 (104502677), 104514094; sulfinoalanine decarboxylase / aspartate 1-decarboxylase: GADL1 (104511088).
- Taurine => 5-L-Glutamyl-taurine. (5-L-Glutamyl)-peptide + Taurine <=> Peptide + 5-L-Glutamyl-taurine (R01687, EC 2.3.2.2). Catalysed by gamma-glutamyltranspeptidase / glutathione hydrolase: GGT7 (104509871); gamma-glutamyltranspeptidase / glutathione hydrolase / leukotriene-C4 hydrolase: GGT1 (104502580), GGT5 (104503035).
- 3-Sulfino-L-alanine => Hypotaurine. 3-Sulfino-L-alanine <=> Hypotaurine + CO2 (R02466, EC 4.1.1.15, 4.1.1.29). Catalysed by glutamate decarboxylase: GAD1, 104514094; sulfinoalanine decarboxylase / aspartate 1-decarboxylase: GADL1.
- Hypotaurine => Taurine. Hypotaurine + NADPH + H+ + Oxygen <=> Taurine + NADP+ + H2O (R12959, EC 1.8.1.-). Catalysed by dimethylaniline monooxygenase (N-oxide forming) / hypotaurine monooxygenase: 104514113, 104514961, FMO4 (104514962), 104514963.
